Organism: Utricularia gibba
Source: MapMan bin assignment (PLAZA 5.0)

Genes assigned to this bin (15):
unitig_750.g28460, unitig_899.g15183, unitig_699.g19258, unitig_26.g9185, unitig_0.g136, unitig_27.g25311, unitig_8.g3539, unitig_62.g23742, unitig_578.g16404, unitig_37.g12225, unitig_46.g18533, unitig_26.g9758, unitig_85.g27248, unitig_52.g17282, unitig_8.g4682

MapMan bin: RNA biosynthesis > transcriptional regulation > transcription factor (TIFY)
Identifier: 15.5.43
Parent bin: RNA biosynthesis > transcriptional regulation
